Path2Models BMID000000141973: Valine, leucine and isoleucine degradation
Organism: Rickettsia parkeri (strain Portsmouth)
13 reactions and 13 genes.
The model assigns no subsystems; reactions are grouped by the KEGG pathway of their KEGG reaction, so a group may be only a fragment of its pathway. Arrows are two-way because the pipeline did not curate directions.

- acetoacetate + succinyl-CoA(5-) ⇌ acetoacetyl-CoA(4-) + succinate(2-) in the intracellular. succinyl-CoA:acetoacetate CoA-transferase (EC 2.8.3.5), encoded by MC1_05065 or MC1_05070. KEGG R00410.
- CoA + acetoacetyl-CoA(4-) ⇌ 2 acetyl-CoA(4-) in the intracellular. Acetyl-CoA:acetyl-CoA C-acetyltransferase (EC 2.3.1.16, 2.3.1.9), encoded by MC1_06330. KEGG R00238.
- H(+) + (S)-methylmalonyl-CoA(5-) + ADP + phosphate ⇌ ATP + bicarbonate + propionyl-CoA(4-) in the intracellular. Propanoyl-CoA:carbon-dioxide ligase (ADP-forming) (EC 6.4.1.3), encoded by MC1_05340 or MC1_05345. KEGG R01859.
- H2O + L-isoleucine zwitterion + dioxygen ⇌ NH4(+) + hydrogen peroxide + (S)-3-methyl-2-oxovalerate in the intracellular. L-Isoleucine:oxygen oxidoreductase (deaminating) (EC 1.4.3.2), encoded by MC1_03355. KEGG R02197.
- 2-oxoglutarate + L-isoleucine zwitterion ⇌ (S)-3-methyl-2-oxovalerate + L-glutamate in the intracellular. L-Isoleucine:2-oxoglutarate aminotransferase (EC 2.6.1.42, 2.6.1.67), encoded by MC1_03355. KEGG R02199.
- 2 H(+) + (S)-3-methyl-2-oxovalerate + Thiamine diphosphate ⇌ CO(2) + 2-Methyl-1-hydroxybutyl-TPP in the intracellular. R07603 (EC 1.2.4.4), encoded by MC1_04350 or MC1_06830. KEGG R07603.
- H(+) + [Dihydrolipoyllysine-residue (2-methylpropanoyl)transferase] S-(2-methylbutanoyl)dihydrolipoyllysine + Thiamine diphosphate ⇌ 2-Methyl-1-hydroxybutyl-TPP + Enzyme N6-(lipoyl)lysine in the intracellular. R07604 (EC 1.2.4.4), encoded by MC1_04350 or MC1_06830. KEGG R07604.
- H(+) + NADH(2-) + Enzyme N6-(lipoyl)lysine ⇌ dihydrolipoylprotein + NAD(+) in the intracellular. enzyme N6-(dihydrolipoyl)lysine:NAD+ oxidoreductase (EC 1.8.1.4), encoded by MC1_04350 or MC1_06830 or MC1_01285 or MC1_01290 or MC1_01935 or MC1_01940 or MC1_03885. KEGG R07618.
- dihydrolipoylprotein + 2-methylbutanoyl-CoA ⇌ CoA + [Dihydrolipoyllysine-residue (2-methylpropanoyl)transferase] S-(2-methylbutanoyl)dihydrolipoyllysine in the intracellular. (S)-2-methylbutanoyl-CoA:enzyme N6-(dihydrolipoyl)lysine S-(2-methylbutanoyl)transferase (EC 2.3.1.168), encoded by MC1_04350 or MC1_06830. KEGG R03174.
- H(+) + NADH(2-) + NH4(+) + 4-methyl-2-oxopentanoate ⇌ L-leucine zwitterion + H2O + NAD(+) in the intracellular. L-leucine:NAD+ oxidoreductase (deaminating) (EC 1.4.1.9), encoded by MC1_03355. KEGG R01088.
- 4-methyl-2-oxopentanoate + L-glutamate ⇌ L-leucine zwitterion + 2-oxoglutarate in the intracellular. L-Leucine:2-oxoglutarate aminotransferase (EC 2.6.1.42, 2.6.1.6, 2.6.1.67), encoded by MC1_03355. KEGG R01090.
- 3-methyl-2-oxobutanoate + L-glutamate ⇌ L-valine zwitterion + 2-oxoglutarate in the intracellular. L-Valine:2-oxoglutarate aminotransferase (EC 2.6.1.42, 2.6.1.6), encoded by MC1_03355. KEGG R01214.
- H(+) + NADH(2-) + NH4(+) + 3-methyl-2-oxobutanoate ⇌ L-valine zwitterion + H2O + NAD(+) in the intracellular. L-Valine:NAD+ oxidoreductase(deaminating) (EC 1.4.1.23, 1.4.1.9), encoded by MC1_03355. KEGG R01434.